Organism: Megaselia scalaris. Proteins placed by automatic annotation (unreviewed entries).

Sub-pathway: NAD(+) from deamido-NAD(+) (L-Gln route)
Step 1 of 1: NAD(+) synthase (glutamine-hydrolyzing) (EC 6.3.5.1). Genes: MESCA012679 (T1H7E2)
  deamido-NAD(+) + L-glutamine + ATP + H2O = L-glutamate + AMP + diphosphate + NAD(+) + H(+) [RHEA:24384]

Sub-pathway: nicotinate D-ribonucleotide from nicotinate
Step 1 of 1: nicotinate phosphoribosyltransferase (EC 6.3.4.21). Genes: MESCA002853 (T1GHF6), MESCA012207 (T1H674)
  5-phospho-alpha-D-ribose 1-diphosphate + nicotinate + ATP + H2O = nicotinate beta-D-ribonucleotide + ADP + phosphate + diphosphate [RHEA:36163]

Pathway: NAD(+) biosynthesis (cofactor biosynthesis) in Megaselia scalaris.
